Nitrogen metabolism in Dokdonia pacifica DSM 25597
Subsystem of EMBL GEMs Dokdonia pacifica DSM 25597, a genome-scale metabolic model of Dokdonia pacifica DSM 25597. It holds 6 reactions and 4 genes.
The model file names no subsystems; reactions are grouped by the subsystem or pathway that their identifiers have in BiGG, VMH, KEGG or MetaCyc, so a group may be only a fragment of its pathway.

1. Allantoinase (ALLTN), EC 3.5.2.5
   Allantoin + H2O => Allantoate + H+  (cytosol)
   Genes: WP_089369855.1 or WP_089372366.1

2. GLYCL 2 (GLYCL_2), EC 2.1.2.10
   CO2 + 5,10-Methylenetetrahydrofolate + NADH + Ammonium => Glycine + NAD+ + 5,6,7,8-Tetrahydrofolate  (cytosol)
   Genes: WP_089371493.1

3. Carboxylic acid dissociation (H2CO3D)
   CO2 + H2O <=> Carbonic acid  (cytosol)
   Genes: WP_089370450.1

4. Nitrite Reductase (Ubiquinole-8, periplasm) (NTRIR3pp)
   3 Ubiquinol-8 [cytosol] + 2 H+ [periplasm] + Nitrite [periplasm] => 3 Ubiquinone-8 [cytosol] + 2 H2O [periplasm] + Ammonium [periplasm]

5. Nitrite Reductase (Menaquinole-8, periplasm) (NTRIR4pp)
   3 Menaquinol 8 [cytosol] + 2 H+ [periplasm] + Nitrite [periplasm] => 3 Menaquinone 8 [cytosol] + 2 H2O [periplasm] + Ammonium [periplasm]

6. Ureidoglycolate hydrolase (UGLYCH), EC 3.5.3.19
   2 H+ + H2O + (-)-Ureidoglycolate => CO2 + Glyoxylate + 2 Ammonium  (cytosol)

Genes: WP_089369855.1, WP_089372366.1, WP_089371493.1, WP_089370450.1